1,6-anhydro-N-acetylmuramate degradation in Roseateles aquatilis

Class: Amino-sugar metabolism. Proteins placed by automatic annotation (unreviewed entries).

Member: anhydro-N-acetylmuramic acid kinase (EC 2.7.1.170). Genes: anmK (CDN99_12675, A0A246JCK0)
  1,6-anhydro-N-acetyl-beta-muramate + ATP + H2O = N-acetyl-D-muramate 6-phosphate + ADP + H(+) [RHEA:24952]
Member: N-acetylmuramic acid 6-phosphate etherase (EC 4.2.1.126). Genes: murQ (CDN99_20820, A0A246J1C6)
  N-acetyl-D-muramate 6-phosphate + H2O = N-acetyl-D-glucosamine 6-phosphate + (R)-lactate [RHEA:26410]
